One subsystem of EMBL GEMs Fimbriiglobus ruber SP5, a genome-scale metabolic model of Fimbriiglobus ruber SP5: 9 reactions and 12 genes.
The model file names no subsystems; reactions are grouped by the subsystem or pathway that their identifiers have in BiGG, VMH, KEGG or MetaCyc, so a group may be only a fragment of its pathway.

- Acetate + ATP ⇌ Acetyl phosphate + ADP in the cytosol. Acetate kinase (EC 2.7.2.15), encoded by WP_088254089.1 or WP_088256644.1.
- Acetate + ATP + CoA → Acetyl-CoA + AMP + Diphosphate in the cytosol. Acetyl-CoA synthetase (EC 6.2.1.1), encoded by WP_088259520.1.
- Ethanol + NAD+ ⇌ Acetaldehyde + H+ + NADH in the cytosol. Alcohol dehydrogenase (ethanol) (EC 1.1.1.71), encoded by WP_088255447.1 or WP_088258974.1.
- Acetol + H+ + NADPH → (S)-Propane-1,2-diol + NADP+ in the cytosol. Aldose reductase (acetol), no gene assigned.
- L-Lactate ⇌ D-Lactate in the cytosol. Lactate racemase (EC 5.1.2.1), encoded by WP_088256380.1.
- Reduced glutathione + D-Lactaldehyde + NAD+ ⇌ H+ + (R)-S-Lactoylglutathione + NADH in the cytosol. D-Lactaldehyde NAD+ oxidoreductase (glutathione-formylating), encoded by WP_088259890.1.
- ATP [cytosol] + H2O [cytosol] + Sodium [cytosol] → ADP [cytosol] + H+ [cytosol] + Phosphate [cytosol] + Sodium [extracellular space]. Sodium transport out via ABC system (EC 3.6.3.15, 3.6.3.7), encoded by WP_088252191.1 and WP_088257547.1.
- CoA + H+ + Pyruvate + Flavodoxin (oxidized) - obsolete → Acetyl-CoA + CO2 + Flavodoxin (reduced) - obsolete in the cytosol. Pyruvate flavodoxin oxidoreductase (EC 1.2.7.-, 1.2.7.1), encoded by WP_088254629.1 and WP_088258509.1.
- H+ + Pyruvate → Acetaldehyde + CO2 in the cytosol. Pyruvate decarboxylase (EC 4.1.1.1), encoded by WP_088258067.1.

Genes: WP_088254089.1, WP_088256644.1, WP_088259520.1, WP_088255447.1, WP_088258974.1, WP_088256380.1, WP_088259890.1, WP_088252191.1, WP_088257547.1, WP_088254629.1, WP_088258509.1, WP_088258067.1

Subsystem: Pyruvate metabolism